A KEGG organism pathway
Organism: Planococcus antarcticus (Prokaryotes > Bacteria > Bacilli > Planococcus)
Projected from a reference pathway through KEGG orthologs, so not all of it need apply to this organism.

## Genes
* BBH88_04280: aspartate racemase [K01779; EC 5.1.1.13]

The pathway described above: Nonribosomal peptide structures - Planococcus antarcticus
KEGG pathway pana01054
Class: Metabolism > Metabolism of terpenoids and polyketides
